# Bacterial secretion system - Secundilactobacillus paracollinoides
KEGG pathway lpd03070
Organism: Secundilactobacillus paracollinoides (Prokaryotes > Bacteria > Bacilli > Secundilactobacillus)
Projected from a reference pathway through KEGG orthologs, so not all of it need apply to this organism.
Class: Environmental Information Processing > Membrane transport

## Genes
* AYR62_08320: preprotein translocase subunit SecE [K03073]
* AYR62_03465: preprotein translocase subunit SecG [K03075]
* AYR62_08600: preprotein translocase subunit SecY [K03076]
* AYR62_07815: preprotein translocase subunit YajC [K03210]
* AYR62_13970: hypothetical protein [K03217]
* AYR62_07050: OxaA precursor [K03217]
* AYR62_03290: preprotein translocase subunit SecA [K03070; EC 7.4.2.8]
* AYR62_06675: signal recognition particle-docking protein FtsY [K03110]
* AYR62_06665: signal recognition particle protein [K03106; EC 3.6.5.4]
